Methylglyoxal degradation in Cercocebus atys

Class: Secondary metabolite metabolism. Proteins placed by automatic annotation (unreviewed entries).

Sub-pathway: (R)-lactate from methylglyoxal
Step 1 of 2: lactoylglutathione lyase (EC 4.4.1.5). Genes: ENSCATG00000042627.1 (A0A2K5NRE8)
  (R)-S-lactoylglutathione = methylglyoxal + glutathione [RHEA:19069]
